Organism: Ceratophyllum demersum
Source: MapMan bin assignment (PLAZA 5.0)

Component CcmFn (2):
CDE02G1256, CDE02G3531

Component CcmH (1):
CDE05G3104

MapMan bin: Cellular respiration > oxidative phosphorylation > cytochrome c > CCM cytochrome c maturation system (system I) > apocytochrome-heme assembly complex
Identifier: 2.4.4.2.3
Parent bin: Cellular respiration > oxidative phosphorylation > cytochrome c > CCM cytochrome c maturation system (system I)
Child terms with annotated genes: Cellular respiration > oxidative phosphorylation > cytochrome c > CCM cytochrome c maturation system (system I) > apocytochrome-heme assembly complex > component CcmFn (2); Cellular respiration > oxidative phosphorylation > cytochrome c > CCM cytochrome c maturation system (system I) > apocytochrome-heme assembly complex > component CcmH (1)
